Metabolic network rhea_MYCMS of Mycoplasma mycoides subsp. mycoides SC (strain CCUG 32753 / NCTC 10114 / PG1): one group of reactions.

- tyrosine--tRNA ligase: tRNA(Tyr) + ATP + L-tyrosine <=> diphosphate + AMP + L-Tyrosyl-tRNA(Tyr) [generic compartment 1]. Genes: MSC_0686
- valine--tRNA ligase: tRNA(Val) + L-valine + ATP <=> diphosphate + AMP + L-Valyl-tRNA(Val) [generic compartment 1]. Genes: MSC_0303
- isoleucine--tRNA ligase: tRNA(Ile) + L-isoleucine + ATP <=> diphosphate + AMP + L-Isoleucyl-tRNA(Ile) [generic compartment 1]. Genes: MSC_0585
- asparagine--tRNA ligase: tRNA(Asn) + L-asparagine + ATP <=> diphosphate + AMP + L-Asparaginyl-tRNA(Asn) [generic compartment 1]. Genes: MSC_0080
- leucine--tRNA ligase: tRNA(Leu) + L-leucine + ATP <=> diphosphate + AMP + L-Leucyl-tRNA(Leu) [generic compartment 1]. Genes: MSC_0709
- serine--tRNA ligase: tRNA(Ser) + ATP + L-serine <=> L-seryl-tRNA(Ser) + diphosphate + AMP [generic compartment 1]. Genes: MSC_0066
- alanine--tRNA ligase: tRNA(Ala) + L-alanine + ATP <=> diphosphate + AMP + L-Alanyl-tRNA(Ala) [generic compartment 1]. Genes: MSC_0178
- proline--tRNA ligase: tRNA(Pro) + L-proline + ATP <=> diphosphate + AMP + L-Prolyl-tRNA(Pro) [generic compartment 1]. Genes: MSC_0327
- glycine--tRNA ligase: tRNA(Gly) + ATP + glycine <=> diphosphate + AMP + Glycyl-tRNA(Gly) [generic compartment 1]. Genes: MSC_0464
- histidine--tRNA ligase: tRNA(His) + L-histidine + ATP <=> diphosphate + AMP + L-Histidyl-tRNA(His) [generic compartment 1]. Genes: MSC_0334
- cysteine--tRNA ligase: tRNA(Cys) + ATP + L-cysteine <=> diphosphate + AMP + L-Cysteinyl-tRNA(Cys) [generic compartment 1]. Genes: MSC_0959
- phenylalanine--tRNA ligase: tRNA(Phe) + ATP + L-phenylalanine <=> diphosphate + AMP + L-Phenylalanyl-tRNA(Phe) [generic compartment 1]. Genes: MSC_0596 or MSC_0595
- aspartate--tRNA ligase: tRNA(Asp) + L-aspartate + ATP <=> diphosphate + AMP + L-Aspartyl-tRNA(Asp) [generic compartment 1]. Genes: MSC_0333
- arginine--tRNA ligase: tRNA(Arg) + ATP + L-arginine <=> diphosphate + AMP + L-Arginyl-tRNA(Arg) [generic compartment 1]. Genes: MSC_0599
- lysine--tRNA ligase: L-lysyl-tRNA(Lys) + diphosphate + AMP <=> tRNA(Lys) + L-lysine + ATP [generic compartment 1]. Genes: MSC_0069
- glutamate--tRNA ligase: tRNA(Glu) + ATP + L-glutamate <=> diphosphate + AMP + L-Glutamyl-tRNA(Glu) [generic compartment 1]. Genes: MSC_0131
- serine--tRNA ligase: tRNA(Sec) + ATP + L-serine <=> L-seryl-tRNA(Sec) + diphosphate + AMP [generic compartment 1]. Genes: MSC_0066

Group: Ligases: forming carbon-oxygen bonds (EC 6.1)
